UMP biosynthesis via salvage pathway in Grus americana

Class: Pyrimidine metabolism. Proteins placed by automatic annotation (unreviewed entries).

Sub-pathway: UMP from uridine
Step 1 of 1: uridine/cytidine kinase (EC 2.7.1.48). Genes: Uckl1_1 (GRUAME_R06136, A0A850UAV7)
  uridine + ATP = UMP + ADP + H(+) [RHEA:16825]
  cytidine + ATP = CMP + ADP + H(+) [RHEA:24674]
Step 1 of 1: uridine/cytidine kinase (EC 2.7.1.48). Genes: Uck2 (GRUAME_R03938, A0A850U5M7), Uck1 (GRUAME_R12168, A0A850U902), Uckl1_0 (GRUAME_R10919, A0A850U993)
  cytidine + ATP = CMP + ADP + H(+) [RHEA:24674]
  uridine + ATP = UMP + ADP + H(+) [RHEA:16825]

Sub-pathway: uracil from uridine (phosphorylase route)
Step 1 of 1: uridine phosphorylase (EC 2.4.2.3); pyrimidine-nucleoside phosphorylase (EC 2.4.2.2). Genes: Upp1 (GRUAME_R03905, A0A850UAI7)
  uridine + phosphate = alpha-D-ribose 1-phosphate + uracil [RHEA:24388]
